A KEGG organism pathway
Organism: Carettochelys insculpta (pitted-shelled turtle) (Eukaryotes > Animals > Reptiles > Testudines)
Projected from a reference pathway through KEGG orthologs, so not all of it need apply to this organism.
Only part of this genome's gene assignments is listed here.

[Interactions and regulation (reference wiring, genes placed by orthology)]
* Calcium cation binds GUCA1A group (GUCA1A, GUCA1B, GUCA1C, 142007574 [GUCA1]).
* GUCA1A group inhibits GUCY2D.
* GUCY2D activates 3',5'-Cyclic GMP.
* RCVRN inhibits GRK1/GRK7.
* RCVRN binds Calcium cation.
* Calcium cation binds CALML6 group (CALML6, CALM2, CALM1, CALML4, CALM3, 142007540 [CALM], 142010479 [CALM], 142018823 [CALM]).
* CALML6 group inhibits CNGA1/CNGB1.
* 3',5'-Cyclic GMP binds CNGA1/CNGB1.
* RCVRN dissociates from Calcium cation.
* GRK1/GRK7 inhibits RHO/142001823 [RHO] by phosphorylation.
* RHO/142001823 [RHO] activates GNB1.
* GNB1 activates PDE6B/PDE6G.
* SAG inhibits RHO/142001823 [RHO].
* RGS9 inhibits GNB1.
* Magnesium cation binds GUCA1A group.
* GUCA1A group activates GUCY2D.
* RHO/142001823 [RHO] binds 11-cis-Retinal.
* Retinal binds RHO/142001823 [RHO].
* 3',5'-Cyclic GMP dissociates from CNGA1/CNGB1.

[Genes]
* GRK1 (142005725): (RefSeq) rhodopsin kinase GRK1 [K00909; EC 2.7.11.14]
* GRK7 (142018233): (RefSeq) rhodopsin kinase GRK7 isoform X1 [K00909; EC 2.7.11.14]
* CALML6 (142000999): calmodulin [K02183]
* 142007540: calmodulin [K02183]
* 142010479: calmodulin [K02183]
* CALM2 (142010968): calmodulin [K02183]
* CALM1 (142014293): calmodulin [K02183]
* 142018823: calmodulin [K02183]
* CALML4 (142019653): calmodulin [K02183]
* CALM3 (142024362): calmodulin [K02183]
* 142001823: rhodopsin [K04250]
* RHO (142019191): rhodopsin [K04250]
* GNB1 (142025616): guanine nucleotide-binding protein G(I)/G(S)/G(T) subunit beta-1 [K04536]
* CNGA1 (142012025): cyclic nucleotide gated channel alpha 1 [K04948]
* CNGB1 (142020879): cyclic nucleotide gated channel beta 1 [K04952]
* GUCA1A (142001891): guanylate cyclase activator 1 [K08328]
* GUCA1B (142001898): guanylate cyclase activator 1 [K08328]
* GUCA1C (142007007): guanylate cyclase activator 1 [K08328]
* 142007574: guanylate cyclase activator 1 [K08328]
* GUCY2D (142006097): (RefSeq) retinal guanylyl cyclase 1 [K12321; EC 4.6.1.2]
* SLC24A1 (142019463): solute carrier family 24 (sodium/potassium/calcium exchanger), member 1 [K13749]
* PDE6B (142012986): (RefSeq) rod cGMP-specific 3',5'-cyclic phosphodiesterase subunit beta [K13756; EC 3.1.4.35]
* PDE6G (142023581): retinal rod rhodopsin-sensitive cGMP 3',5'-cyclic phosphodiesterase subunit gamma [K13759]
* RCVRN (142024427): recoverin [K13764]
* RGS9 (142023610): (RefSeq) regulator of G-protein signaling 9 [K13765]
* SAG (142018190): S-arrestin [K19627]

The pathway described above: Phototransduction - Carettochelys insculpta (pitted-shelled turtle)
KEGG pathway ciz04744
Class: Organismal Systems > Sensory system

Phototransduction is a biochemical process by which the photoreceptor cells generate electrical signals in response to captured photons. The vertebrate cascade starts with the absorption of photons by the photoreceptive pigments, the rhodopsins, which consist of a membrane embedded chromophore, 11-cis-retinal, and a G-protein-coupled receptor, opsin. The photon isomerizes 11-cis-retinal to all-trans-retinal which induces a structural change that activates the opsin. This triggers hydrolysis of cGMP by activating a transducinphosphodiesterase 6 (PDE6) cascade, which results in closure of the cGMP-gated cation channels (CNG) in the plasma membrane and membrane hyperpolarization. The hyperpolarization of the membrane potential of the photoreceptor cell modulates the release of neurotransmitters to downstream cells. Recovery from light involves the deactivation of the light- activated intermediates: photolyzed rhodopsin is phosphorylated by rhodopsin kinase (RK) and subsequently capped off by arrestin; GTP-binding transducin alpha subunit deactivates through a process that is stimulated by RGS9.
